# Phldb2
Organism: Rattus norvegicus (translated from human by orthology)
Identifier: D4A779

Regulation collected from pathway and interaction resources:
- Foxp3 regulates transcription of Phldb2 [HTRIdb; PMID 20554955]
- Binding partners, no direction known: Usp7 [HINT, Lit-BM-17; PMID 26496610, 21988832]; Ywhag [HINT, HPRD; PMID 33961781, 35271311, 36931259, 15324660]